One subsystem of EMBL GEMs Nocardiopsis alkaliphila YIM 80379, a genome-scale metabolic model of Nocardiopsis alkaliphila YIM 80379: 3 reactions and 1 gene.
The model file names no subsystems; reactions are grouped by the subsystem or pathway that their identifiers have in BiGG, VMH, KEGG or MetaCyc, so a group may be only a fragment of its pathway.

reaction | equation | compartment | EC | gene rule | PMID
4 carboxy 2 hydroxymuconate 6 semialdehyde dehydrogenase | H2O + NAD+ + 2-Hydroxy-5-carboxymethylmuconate-Semialdehyde => 2 H+ + NADH + 5-Carboxymethyl-2-hydroxymuconate | cytosol | 1.2.1.60 | - | -
5 carboxymethyl 2 hydroxymuconate delta isomerase | 5-Carboxymethyl-2-hydroxymuconate => 5-Carboxy-2-oxohept-3-enedioate | cytosol | 5.3.3.10 | - | -
2-hydroxyhepta-2,4-diene-1,7-dioate isomerase | 2-Hydroxyhepta-2-4-dienedioate <=> 2-Oxohept-3-ene-1,7-dioate | cytosol | - | WP_017605377.1 | -

Subsystem: Tyrosine metabolism